Lipopolysaccharide biosynthesis in Bacteroides helcogenes P 36-108

Class: Bacterial outer membrane biogenesis. Proteins placed by automatic annotation (unreviewed entries).

Member: 3-deoxy-8-phosphooctulonate synthase (EC 2.5.1.55). Genes: Bache_1491 (E6SVN5)
  D-arabinose 5-phosphate + phosphoenolpyruvate + H2O = 3-deoxy-alpha-D-manno-2-octulosonate-8-phosphate + phosphate [RHEA:14053]
Member: 3-deoxy-manno-octulosonate cytidylyltransferase (EC 2.7.7.38). Genes: kdsB (Bache_2442, E6SUR3)
  3-deoxy-alpha-D-manno-oct-2-ulosonate + CTP = CMP-3-deoxy-beta-D-manno-octulosonate + diphosphate [RHEA:23448]
